L-tryptophan biosynthesis in Anoxybacillus suryakundensis

Class: Amino-acid biosynthesis. Proteins placed by automatic annotation (unreviewed entries).

Sub-pathway: L-tryptophan from chorismate
Step 1 of 5: anthranilate synthase (EC 4.1.3.27). Genes: trpE (Ga0061060_10487, A0A0K6GLA9)
  chorismate + L-glutamine = anthranilate + pyruvate + L-glutamate + H(+) [RHEA:21732]
Step 1 of 5: anthranilate synthase (EC 4.1.3.27); aminodeoxychorismate synthase (EC 2.6.1.85). Genes: trpE (Ga0061060_1199, A0A0K6GQF8)
  chorismate + L-glutamine = anthranilate + pyruvate + L-glutamate + H(+) [RHEA:21732]
  chorismate + L-glutamine = 4-amino-4-deoxychorismate + L-glutamate [RHEA:11672]
Step 2 of 5: anthranilate phosphoribosyltransferase (EC 2.4.2.18). Genes: trpD (Ga0061060_10486, A0A0K6GL70)
  N-(5-phospho-beta-D-ribosyl)anthranilate + diphosphate = 5-phospho-alpha-D-ribose 1-diphosphate + anthranilate [RHEA:11768]
Step 3 of 5: phosphoribosylanthranilate isomerase (EC 5.3.1.24). Genes: trpF (Ga0061060_10484, A0A0K6GLF8)
  N-(5-phospho-beta-D-ribosyl)anthranilate = 1-(2-carboxyphenylamino)-1-deoxy-D-ribulose 5-phosphate [RHEA:21540]
Step 4 of 5: indole-3-glycerol-phosphate synthase (EC 4.1.1.48). Genes: trpC (Ga0061060_10485, A0A0K6GLP0)
  1-(2-carboxyphenylamino)-1-deoxy-D-ribulose 5-phosphate + H(+) = (1S,2R)-1-C-(indol-3-yl)glycerol 3-phosphate + CO2 + H2O [RHEA:23476]
Step 5 of 5: tryptophan synthase (EC 4.2.1.20). Genes: trpA (Ga0061060_10482, A0A0K6GLA4), trpB (Ga0061060_10483, A0A0K6GLT7), trpB (Ga0061060_10820, A0A0K6GNC4)
  (1S,2R)-1-C-(indol-3-yl)glycerol 3-phosphate + L-serine = D-glyceraldehyde 3-phosphate + L-tryptophan + H2O [RHEA:10532]
